Lysine degradation in Aliivibrio sp.
Subsystem of Aliivibrio_sp__A23_bc67__testmultiplegenomes_RAST_fbamodel_SEED_model (TheMEMOLab/SalmonMicrobialGenomeAtlas_SMGA), a genome-scale metabolic model of Aliivibrio sp.. It holds 8 reactions and 7 genes.
The model file names no subsystems; reactions are grouped by the subsystem or pathway that their identifiers have in BiGG, VMH, KEGG or MetaCyc, so a group may be only a fragment of its pathway.

reaction | equation | compartment | EC | gene rule | PMID
rxn00868_c0: Butanoyl-CoA:(acceptor) 2,3-oxidoreductase | NADH + H+ + Crotonyl-CoA => NAD + Butyryl-CoA | cytosol_0 | 1.3.1.44, 1.3.8.1 | Aliivibrio_sp._A23_bc67__testmultiplegenomes.RAST.CDS.2129 | -
rxn00322_c0: L lysine carboxy lyase cadaverine forming | L-Lysine + H+ => CO2 + Cadaverine | cytosol_0 | 4.1.1.18 | Aliivibrio_sp._A23_bc67__testmultiplegenomes.RAST.CDS.741 | -
rxn00311_c0: L-lysine,NADPH:oxygen oxidoreductase (6-hydroxylating) | NADPH + O2 + L-Lysine => H2O + NADP + N6-Hydroxy-L-lysine | cytosol_0 | 1.14.13.59 | Aliivibrio_sp._A23_bc67__testmultiplegenomes.RAST.CDS.3890 or Aliivibrio_sp._A23_bc67__testmultiplegenomes.RAST.CDS.3890 | -
rxn02266_c0: Acetyl-CoA:N6-hydroxy-L-lysine 6-acetyltransferase | Acetyl-CoA + N6-Hydroxy-L-lysine => CoA + N6-Acetyl-N6-hydroxylysine | cytosol_0 | 2.3.1.102 | Aliivibrio_sp._A23_bc67__testmultiplegenomes.RAST.CDS.3888 or Aliivibrio_sp._A23_bc67__testmultiplegenomes.RAST.CDS.3888 | -
rxn40000_c0: N2-citryl-N6-acetyl-N6-hydroxy-L-lysine:N6-acetyl-N6-hydroxy-L-lysine ligase (AMP-forming) | ATP + N6-Acetyl-N6-hydroxylysine + 2-[2-({(1S)-5-[acetyl(hydroxy)amino]-1-carboxylatopentyl}amino)-2-oxoethyl]-2-hydroxysuccinate <=> PPi + AMP + 2 H+ + Aerobactin | cytosol_0 | 6.3.2.39 | Aliivibrio_sp._A23_bc67__testmultiplegenomes.RAST.CDS.3889 | -
rxn39999_c0: citrate:N6-acetyl-N6-hydroxy-L-lysine ligase (AMP-forming) | ATP + Citrate + N6-Acetyl-N6-hydroxylysine <=> PPi + AMP + 2 H+ + 2-[2-({(1S)-5-[acetyl(hydroxy)amino]-1-carboxylatopentyl}amino)-2-oxoethyl]-2-hydroxysuccinate | cytosol_0 | 6.3.2.38 | Aliivibrio_sp._A23_bc67__testmultiplegenomes.RAST.CDS.3887 | -
rxn02916_c0: 6-Amino-2-oxohexanoate cyclation | 2-Oxo-6-aminocaproate => H2O + H+ + delta1-Piperideine-2-carboxylate | cytosol_0 | - | unknown gene | -
rxn00321_c0: L-Lysine 2,3-aminomutase | L-Lysine <=> L-beta-Lysine | cytosol_0 | 5.4.3.2 | Aliivibrio_sp._A23_bc67__testmultiplegenomes.RAST.CDS.463 | -

Genes: Aliivibrio_sp._A23_bc67__testmultiplegenomes.RAST.CDS.2129, Aliivibrio_sp._A23_bc67__testmultiplegenomes.RAST.CDS.741, Aliivibrio_sp._A23_bc67__testmultiplegenomes.RAST.CDS.3890, Aliivibrio_sp._A23_bc67__testmultiplegenomes.RAST.CDS.463, Aliivibrio_sp._A23_bc67__testmultiplegenomes.RAST.CDS.3888, Aliivibrio_sp._A23_bc67__testmultiplegenomes.RAST.CDS.3889, Aliivibrio_sp._A23_bc67__testmultiplegenomes.RAST.CDS.3887